Organism: Edaphochlamys debaryana. Proteins placed by automatic annotation (unreviewed entries).

Member: protochlorophyllide reductase (EC 1.3.1.33). Genes: HYH03_011487 (A0A835XRU7), HYH03_006710 (A0A836C128)
  chlorophyllide a + NADP(+) = protochlorophyllide a + NADPH + H(+) [RHEA:11132]
Member: magnesium chelatase (EC 6.6.1.1). Genes: HYH03_005906 (A0A835Y3V6), HYH03_018142 (A0A836BNE5), HYH03_014880 (A0A836BT37)
  protoporphyrin IX + Mg(2+) + ATP + H2O = Mg-protoporphyrin IX + ADP + phosphate + 3 H(+) [RHEA:13961]
Member: magnesium-protoporphyrin IX monomethyl ester (oxidative) cyclase (EC 1.14.13.81). Genes: HYH03_012390 (A0A835XSX8), HYH03_012391 (A0A835XT20), HYH03_005640 (A0A835YF14), HYH03_018789 (A0A836BMS7)
  Mg-protoporphyrin IX 13-monomethyl ester + 3 NADPH + 3 O2 + 2 H(+) = 3,8-divinyl protochlorophyllide a + 3 NADP(+) + 5 H2O [RHEA:33235]
Member: 3,8-divinyl protochlorophyllide a 8-vinyl-reductase (NADPH) (EC 1.3.1.75). Genes: HYH03_018512 (A0A835XEG2)
  protochlorophyllide a + NADP(+) = 3,8-divinyl protochlorophyllide a + NADPH + H(+) [RHEA:48884]

Pathway: chlorophyll biosynthesis (porphyrin-containing compound metabolism) in Edaphochlamys debaryana.
